One subsystem of EMBL GEMs Nereida ignava CECT 5292, a genome-scale metabolic model of Nereida ignava CECT 5292: 3 reactions and 1 gene.
The model file names no subsystems; reactions are grouped by the subsystem or pathway that their identifiers have in BiGG, VMH, KEGG or MetaCyc, so a group may be only a fragment of its pathway.

1. FmnRD dependent monooxygenase  methanesulfonate
   Methanesulfonate + O2 + Flavin mononucleotide reduced -> Formaldehyde + FMN + H+ + H2O + Sulfite  (cytosol)
   Genes: WP_048598045.1

2. FMN dependent monooxygenase  hexanesulfonate
   O2 + Flavin mononucleotide reduced + Hexanesulfonate -> FMN + H+ + H2O + Sulfite + Hexanal  (cytosol)
   Genes: WP_048598045.1

3. FMN dependent monooxygenase  taurine
   O2 + Taurine + Flavin mononucleotide reduced -> FMN + H+ + H2O + Sulfite + Aminoacetaldehyde  (cytosol)
   Genes: WP_048598045.1

Subsystem: Phosphate and sulfur